MapMan bin: Protein modification > glycosylation > N-linked glycosylation > oligosaccharyl transferase (OST) complex
Species: Brassica napus
Database: MapMan bin assignment (PLAZA 5.0)
Identifier: 18.1.1.5
Parent bin: Protein modification > glycosylation > N-linked glycosylation
Child terms with annotated genes: Protein modification > glycosylation > N-linked glycosylation > oligosaccharyl transferase (OST) complex > component OST1 (6); Protein modification > glycosylation > N-linked glycosylation > oligosaccharyl transferase (OST) complex > component OST2 (3); Protein modification > glycosylation > N-linked glycosylation > oligosaccharyl transferase (OST) complex > component OST3/6 (6); Protein modification > glycosylation > N-linked glycosylation > oligosaccharyl transferase (OST) complex > component OST4 (6); Protein modification > glycosylation > N-linked glycosylation > oligosaccharyl transferase (OST) complex > component DGL1 (4); Protein modification > glycosylation > N-linked glycosylation > oligosaccharyl transferase (OST) complex > component HAP6 (6); Protein modification > glycosylation > N-linked glycosylation > oligosaccharyl transferase (OST) complex > component STT3 (7)

Protein modification > glycosylation > N-linked glycosylation > oligosaccharyl transferase (OST) complex > component OST1 (6):
A07p42020, C02p49880, C06p50590, C07p32340, A06p44160, A02p32280

Protein modification > glycosylation > N-linked glycosylation > oligosaccharyl transferase (OST) complex > component OST2 (3):
A05p25120, A08p09310, C05p31610

Protein modification > glycosylation > N-linked glycosylation > oligosaccharyl transferase (OST) complex > component OST3/6 (6):
- A01p30670
- A01p30690
- A08p33440
- C04p27760
- C08p14530
- C01p39060

Protein modification > glycosylation > N-linked glycosylation > oligosaccharyl transferase (OST) complex > component OST4 (6):
- A03p00780
- C04p60710
- C01p52590
- A09p07500
- BNapus_Darmor_BZH_scaffold_149p00110
- C03p01030

Protein modification > glycosylation > N-linked glycosylation > oligosaccharyl transferase (OST) complex > component DGL1 (4):
- A09p09850
- C09p11660
- C07p25140
- A07p17280

Protein modification > glycosylation > N-linked glycosylation > oligosaccharyl transferase (OST) complex > component HAP6 (6):
A01p12510, A03p52670, A08p15230, C01p15100, C03p83480, C07p51100

Protein modification > glycosylation > N-linked glycosylation > oligosaccharyl transferase (OST) complex > component STT3 (7):
- C09p56490
- BNapus_Darmor_BZH_scaffold_38p02210
- A10p20030
- A09p32390
- C06p11940
- A03p09580
- C03p11150
